Organism: Luteibacter pinisoli. Proteins placed by automatic annotation (unreviewed entries).

Member: alpha,alpha-trehalose-phosphate synthase (UDP-forming) (EC 2.4.1.15). Genes: otsA (FIV34_17095, A0A4Y5Z9F8)
  D-glucose 6-phosphate + UDP-alpha-D-glucose = alpha,alpha-trehalose 6-phosphate + UDP + H(+) [RHEA:18889]
Member: trehalose-phosphatase (EC 3.1.3.12). Genes: otsB (FIV34_17090, A0A4Y5Z5T4)
  alpha,alpha-trehalose 6-phosphate + H2O = alpha,alpha-trehalose + phosphate [RHEA:23420]
Other members. Genes: treZ (FIV34_08005, A0A4Y5Z8I6)

Pathway: trehalose biosynthesis (glycan biosynthesis) in Luteibacter pinisoli.
